Complex: Predicted complex ABCA12-AMBP-APOBEC3A-C6 and others
Organism: Homo sapiens
Complex Portal accession: CPX-25343

Components:
- F12 (Coagulation factor XII, UniProt P00748)
- AMBP (Protein AMBP, UniProt P02760)
- CFI (Complement factor I, UniProt P05156)
- C8A (Complement component C8 alpha chain, UniProt P07357)
- C8G (Complement component C8 gamma chain, UniProt P07360)
- SERPINF2 (Alpha-2-antiplasmin, UniProt P08697)
- C6 (Complement component C6, UniProt P13671)
- APOBEC3A (DNA dC->dU-editing enzyme APOBEC-3A, UniProt P31941)
- CFHR2 (Complement factor H-related protein 2, UniProt P36980)
- GSTM5 (Glutathione S-transferase Mu 5, UniProt P46439)
- CFHR1 (Complement factor H-related protein 1, UniProt Q03591)
- KYNU (Kynureninase, UniProt Q16719)
- PFKFB3 (6-phosphofructo-2-kinase/fructose-2,6-bisphosphatase 3, UniProt Q16875)
- STEAP4 (Metalloreductase STEAP4, UniProt Q687X5)
- ABCA12 (Glucosylceramide transporter ABCA12, UniProt Q86UK0)
- PDLIM2 (PDZ and LIM domain protein 2, UniProt Q96JY6)
- FERMT1 (Fermitin family homolog 1, UniProt Q9BQL6)
- PRSS27 (Serine protease 27, UniProt Q9BQR3)

hu.MAP: huMAP3_14445.1
Evidence: machine learning method evidence used in automatic assertion (ECO:0008004)